Pathway: Sulfur relay system - Bacillus smithii
KEGG pathway bsm04122
Organism: Bacillus smithii (Prokaryotes > Bacteria > Bacilli > Bacillus)
Projected from a reference pathway through KEGG orthologs, so not all of it need apply to this organism.
Class: Genetic Information Processing > Folding, sorting and degradation

Ubiquitin and ubiquitin-like proteins (Ubls) are signalling messengers that control many cellular functions, such as cell proliferation, apoptosis, and DNA repair. It is suggested that Ub-protein modification evolved from prokaryotic sulfurtransfer systems. Molybdenum cofactor (Moco) and thiamin are sulfur-containing cofactors whose biosynthesis includes a key sulfur transfer step that uses unique sulfur carrier proteins, MoaD and ThiS. Ubiquitin, MoaD, and ThiS are all structurally related proteins whose C-termini are activated through adenylation by homologous E1-like enzymes. s2T biosynthesis may share similar chemistry with Moco and thiamin synthesis. In Saccharomyces cerevisiae, Urm1 and Uba4 function as part of a ubl protein conjugation system, though they have sequence homology to bacterial sulfur-transfer enzymes and the ability to function in sulfur transfer.

Interactions and regulation (reference wiring, genes placed by orthology)
* BSM4216_3745 [moaD] binds BSM4216_3744 [moeB].
* BSM4216_3745 [moaD] activates BSM4216_3746 [MOCS2B].
* BSM4216_2687 [iscS]/BSM4216_2731 [iscS]/BSM4216_2898 [iscS] activates BSM4216_3744 [moeB].
* BSM4216_2687 [iscS]/BSM4216_2731 [iscS]/BSM4216_2898 [iscS] activates BSM4216_2897 [thiI].

Genes
* BSM4216_2687: Cysteine desulfurase [K04487; EC 2.8.1.7]
* BSM4216_2731: Cysteine desulfurase [K04487; EC 2.8.1.7]
* BSM4216_2898: Cysteine desulfurase [K04487; EC 2.8.1.7]
* BSM4216_0651: tRNA-specific 2-thiouridylase MnmA [K00566; EC 2.8.1.13]
* BSM4216_2686: tRNA-specific 2-thiouridylase MnmA [K00566; EC 2.8.1.13]
* BSM4216_3746: Molybdenum cofactor biosynthesis protein MoaE [K03635; EC 2.8.1.12]
* BSM4216_1641: Molybdenum cofactor biosynthesis protein MoaA [K03639; EC 4.1.99.22]
* BSM4216_3745: Molybdenum cofactor biosynthesis protein MoaD [K03636]
* BSM4216_3744: Sulfur carrier protein adenylyltransferase ThiF [K21029; EC 2.7.7.80]
* BSM4216_3483: Molybdenum cofactor biosynthesis protein MoaC [K03637; EC 4.6.1.17]
* BSM4216_2879: Molybdenum cofactor biosynthesis protein MoaB [K03638; EC 2.7.7.75]
* BSM4216_2897: tRNA S4U 4-thiouridine synthase former ThiI [K03151; EC 2.8.1.4]
* BSM4216_0678: hypothetical protein [K03154]
